Phenylalanine, tyrosine and tryptophan biosynthesis - Micromonospora aurantiaca
KEGG pathway mau00400
Organism: Micromonospora aurantiaca (Prokaryotes > Bacteria > Actinomycetota > Micromonospora)
The steps and any description are KEGG's general ones. This genome's genes are matched to them by orthology.
Class: Metabolism > Amino acid metabolism

## Tryptophan biosynthesis, chorismate => tryptophan (module M00023, complete in this genome)
Step 1: Chorismate => Anthranilate. Chorismate + Ammonia <=> Anthranilate + Pyruvate + H2O (R00985, EC 4.1.3.27). Catalysed by anthranilate synthase component I: Micau_4427, Micau_2589; anthranilate synthase component II: Micau_2588. Alternatively: Chorismate + L-Glutamine <=> Anthranilate + Pyruvate + L-Glutamate (R00986, EC 4.1.3.27). Catalysed by anthranilate synthase component I: Micau_4427, Micau_2589; anthranilate synthase component II: Micau_2588.
Step 2: Anthranilate <=> N-(5-Phospho-D-ribosyl)anthranilate. N-(5-Phospho-D-ribosyl)anthranilate + Diphosphate <=> Anthranilate + 5-Phospho-alpha-D-ribose 1-diphosphate (R01073, EC 2.4.2.18). Catalysed by anthranilate phosphoribosyltransferase: Micau_4569.
Step 3: N-(5-Phospho-D-ribosyl)anthranilate <=> 1-(2-Carboxyphenylamino)-1-deoxy-D-ribulose 5-phosphate (R03509, EC 5.3.1.24). Catalysed by phosphoribosyl isomerase A: Micau_4449.
Step 4: 1-(2-Carboxyphenylamino)-1-deoxy-D-ribulose 5-phosphate <=> Indoleglycerol phosphate. 1-(2-Carboxyphenylamino)-1-deoxy-D-ribulose 5-phosphate <=> Indoleglycerol phosphate + CO2 + H2O (R03508, EC 4.1.1.48). Catalysed by indole-3-glycerol phosphate synthase: Micau_4424.
Step 5: Indoleglycerol phosphate <=> L-Tryptophan. L-Serine + Indoleglycerol phosphate <=> L-Tryptophan + D-Glyceraldehyde 3-phosphate + H2O (R02722, EC 4.2.1.20). Catalysed by tryptophan synthase alpha chain: Micau_4422; tryptophan synthase beta chain: Micau_4423; tryptophan synthase beta chain: Micau_2580.

## Shikimate pathway, phosphoenolpyruvate + erythrose-4P => chorismate (module M00022, partly present)
Step 1: Phosphoenolpyruvate + D-Erythrose 4-phosphate => 2-Dehydro-3-deoxy-D-arabino-heptonate 7-phosphate. Phosphoenolpyruvate + D-Erythrose 4-phosphate + H2O <=> 2-Dehydro-3-deoxy-D-arabino-heptonate 7-phosphate + Orthophosphate (R01826, EC 2.5.1.54). Catalysed by 3-deoxy-7-phosphoheptulonate synthase: Micau_5020, Micau_4512.
Step 2: 2-Dehydro-3-deoxy-D-arabino-heptonate 7-phosphate => 3-Dehydroquinate. 2-Dehydro-3-deoxy-D-arabino-heptonate 7-phosphate <=> 3-Dehydroquinate + Orthophosphate (R03083, EC 4.2.3.4). Catalysed by 3-dehydroquinate synthase: Micau_2326.
Step 3: 3-Dehydroquinate <=> 3-Dehydroshikimate. 3-Dehydroquinate <=> 3-Dehydroshikimate + H2O (R03084, EC 4.2.1.10). Catalysed by 3-dehydroquinate dehydratase II: Micau_2327.
Step 4: 3-Dehydroshikimate <=> Shikimate. Reaction R02413. No gene is listed for this step.
Step 5: Shikimate => Shikimate 3-phosphate. ATP + Shikimate <=> ADP + Shikimate 3-phosphate (R02412, EC 2.7.1.71). Catalysed by shikimate kinase: Micau_2323.
Step 6: Shikimate 3-phosphate <=> 5-O-(1-Carboxyvinyl)-3-phosphoshikimate. Phosphoenolpyruvate + Shikimate 3-phosphate <=> Orthophosphate + 5-O-(1-Carboxyvinyl)-3-phosphoshikimate (R03460, EC 2.5.1.19). Catalysed by 3-phosphoshikimate 1-carboxyvinyltransferase: Micau_5259.
Step 7: 5-O-(1-Carboxyvinyl)-3-phosphoshikimate => Chorismate. 5-O-(1-Carboxyvinyl)-3-phosphoshikimate <=> Chorismate + Orthophosphate (R01714, EC 4.2.3.5). Catalysed by chorismate synthase: Micau_2322.

## Phenylalanine biosynthesis, chorismate => phenylpyruvate => phenylalanine (module M00024, partly present)
Step 1: Chorismate <=> Prephenate (R01715, EC 5.4.99.5). Catalysed by chorismate mutase: Micau_5403.
Step 2: Prephenate => Phenylpyruvate. Prephenate <=> Phenylpyruvate + H2O + CO2 (R01373, EC 4.2.1.51). Catalysed by prephenate dehydratase: Micau_6222.
Step 3: Phenylpyruvate <=> L-Phenylalanine. L-Phenylalanine + 2-Oxoglutarate <=> Phenylpyruvate + L-Glutamate (R00694, EC 2.6.1.9). Catalysed by histidinol-phosphate aminotransferase: Micau_4960, Micau_5822, Micau_4454, Micau_3711.

## Tyrosine biosynthesis, chorismate => HPP => tyrosine (module M00025, partly present)
Step 1: Chorismate <=> Prephenate. Reaction R01715 (Micau_5403), as in step 1 of module M00024.
Step 2: Prephenate <=> 3-(4-Hydroxyphenyl)pyruvate. Prephenate + NAD+ <=> 3-(4-Hydroxyphenyl)pyruvate + CO2 + NADH + H+ (R01728, EC 1.3.1.12). Catalysed by prephenate dehydrogenase: Micau_5317.
Step 3: 3-(4-Hydroxyphenyl)pyruvate <=> L-Tyrosine. L-Tyrosine + 2-Oxoglutarate <=> 3-(4-Hydroxyphenyl)pyruvate + L-Glutamate (R00734, EC 2.6.1.9). Catalysed by histidinol-phosphate aminotransferase: Micau_4960, Micau_5822, Micau_4454, Micau_3711.

## Further reactions
  L-Arogenate => L-Phenylalanine. L-Arogenate <=> L-Phenylalanine + H2O + CO2 (R00691, EC 4.2.1.51). Catalysed by prephenate dehydratase: Micau_6222.
  Indoleglycerol phosphate <=> Indole. Indoleglycerol phosphate <=> Indole + D-Glyceraldehyde 3-phosphate (R02340, EC 4.2.1.20). Catalysed by tryptophan synthase alpha chain: Micau_4422; tryptophan synthase beta chain: Micau_4423; tryptophan synthase beta chain: Micau_2580.
  Indole => L-Tryptophan. L-Serine + Indole <=> L-Tryptophan + H2O (R00674, EC 4.2.1.20). Catalysed by tryptophan synthase alpha chain: Micau_4422; tryptophan synthase beta chain: Micau_4423; tryptophan synthase beta chain: Micau_2580.

## Modules complete in this genome
  Tryptophan biosynthesis, chorismate => tryptophan (M00023)
